Organism: Chlamydomonas reinhardtii. Proteins placed by automatic annotation (unreviewed entries).

Sub-pathway: prephenate from chorismate
Step 1 of 1: chorismate mutase (EC 5.4.99.5). Genes: CHLRE_03g155200v5 (A8J7L1)
  chorismate = prephenate [RHEA:13897]

Pathway: prephenate biosynthesis (metabolic intermediate biosynthesis) in Chlamydomonas reinhardtii.
